A KEGG organism pathway
Organism: Schlesneria sphaerica (Prokaryotes > Bacteria > Planctomycetota > Schlesneria)
The steps and any description are KEGG's general ones. This genome's genes are matched to them by orthology.
Only part of this genome's gene assignments is listed here.

Genes:
* ligA (ACGY09_07920): DNA ligase (NAD+) [K01972; EC 6.5.1.2]
* polA (ACGY09_02020): DNA polymerase I [K02335; EC 2.7.7.7]
* uvrB (ACGY09_20290): excinuclease ABC subunit B [K03702]
* mfd (ACGY09_18755): transcription-repair coupling factor (superfamily II helicase) [K03723; EC 5.6.2.4]

The pathway described above: Nucleotide excision repair - Schlesneria sphaerica
KEGG pathway sspe03420
Class: Genetic Information Processing > Replication and repair

Nucleotide excision repair (NER) is a mechanism to recognize and repair bulky DNA damage caused by compounds, environmental carcinogens, and exposure to UV-light. In humans hereditary defects in the NER pathway are linked to at least three diseases: xeroderma pigmentosum (XP), Cockayne syndrome (CS), and trichothiodystrophy (TTD). The repair of damaged DNA involves at least 30 polypeptides within two different sub-pathways of NER known as transcription-coupled repair (TCR-NER) and global genome repair (GGR-NER). TCR refers to the expedited repair of lesions located in the actively transcribed strand of genes by RNA polymerase II (RNAP II). In GGR-NER the first step of damage recognition involves XPC-hHR23B complex together with XPE complex (in prokaryotes, uvrAB complex). The following steps of GGR-NER and TCR-NER are similar.
